# Cell wall organisation > cell wall proteins > hydroxyproline-rich glycoprotein activities > extensin activities > extensin glycosylation

Organism: Solanum tuberosum
Source: MapMan bin assignment (PLAZA 5.0)

Cell wall organisation > cell wall proteins > hydroxyproline-rich glycoprotein activities > extensin activities > extensin glycosylation > extensin serine O-alpha-galactosyltransferase (1):
LOC102606280

Cell wall organisation > cell wall proteins > hydroxyproline-rich glycoprotein activities > extensin activities > extensin glycosylation > extensin beta-1,2-arabinosyltransferase (3):
LOC102582025, PGSC0003DMG400015454, PGSC0003DMG403005966

Identifier: 21.4.1.3.3
Parent bin: Cell wall organisation > cell wall proteins > hydroxyproline-rich glycoprotein activities > extensin activities
Child terms with annotated genes: Cell wall organisation > cell wall proteins > hydroxyproline-rich glycoprotein activities > extensin activities > extensin glycosylation > extensin serine O-alpha-galactosyltransferase (1); Cell wall organisation > cell wall proteins > hydroxyproline-rich glycoprotein activities > extensin activities > extensin glycosylation > extensin beta-1,2-arabinosyltransferase (3)
